EMBL GEMs Methylophilus rhizosphaerae CBMB127: Phosphate and sulfur
Organism: Methylophilus rhizosphaerae CBMB127
8 reactions and 3 genes.
The model file names no subsystems; reactions are grouped by the subsystem or pathway that their identifiers have in BiGG, VMH, KEGG or MetaCyc, so a group may be only a fragment of its pathway.

reaction | equation | compartment | EC | gene rule | PMID
FDMO1: FMN dependent monooxygenase  ethanesulfonate | O2 + Ethanesulfonate + Flavin mononucleotide reduced => Acetaldehyde + FMN + H+ + H2O + Sulfite | cytosol | - | WP_091468163.1 | -
SULR_1: Sulfite reductase  NADPH2 | 4 H+ + 3 Nicotinamide adenine dinucleotide phosphate - reduced + Sulfite => 3 H2O + Hydrogen sulfide + 3 Nicotinamide adenine dinucleotide phosphate | cytosol | 1.8.1.2 | WP_091471711.1 or WP_091471712.1 | -
FDMO_1: FmnRD dependent monooxygenase  methanesulfonate | Methanesulfonate + O2 + Flavin mononucleotide reduced => Formaldehyde + FMN + H+ + H2O + Sulfite | cytosol | - | WP_091468163.1 | -
FDMO2_1: FMN dependent monooxygenase  butanesulfonate | O2 + Butanesulfonate + Flavin mononucleotide reduced => Butanal + FMN + H+ + H2O + Sulfite | cytosol | - | WP_091468163.1 | -
FDMO3_1: FMN dependent monooxygenase  hexanesulfonate | O2 + Flavin mononucleotide reduced + Hexanesulfonate => FMN + H+ + H2O + Sulfite + Hexanal | cytosol | - | WP_091468163.1 | -
FDMO4_1: FMN dependent monooxygenase  taurine | O2 + Taurine + Flavin mononucleotide reduced => FMN + H+ + H2O + Sulfite + Aminoacetaldehyde | cytosol | - | WP_091468163.1 | -
FDMO5_1: FMN dependent monooxygenase  sulfoacetate | O2 + Flavin mononucleotide reduced + Sulfoacetate => FMN + Glyoxylate + H+ + H2O + Sulfite | cytosol | - | WP_091468163.1 | -
FDMO6_1: FMN dependent monooxygenase  isethionate | O2 + Flavin mononucleotide reduced + Isethionate => FMN + Glycolaldehyde + H+ + H2O + Sulfite | cytosol | - | WP_091468163.1 | -